Organism: Photinus pyralis. Proteins placed by automatic annotation (unreviewed entries).

Sub-pathway: N-acetyl-alpha-D-glucosamine 1-phosphate from alpha-D-glucosamine 6-phosphate (route I)
Step 1 of 2: glucosamine-phosphate N-acetyltransferase (EC 2.3.1.4). Genes: PPYR_00313 (A0A1Y1NG47)
  D-glucosamine 6-phosphate + acetyl-CoA = N-acetyl-D-glucosamine 6-phosphate + CoA + H(+) [RHEA:10292]
Step 2 of 2: phosphoacetylglucosamine mutase (EC 5.4.2.3). Genes: PPYR_12443 (A0A5N4AE67)
  N-acetyl-alpha-D-glucosamine 1-phosphate = N-acetyl-D-glucosamine 6-phosphate [RHEA:23804]

Sub-pathway: alpha-D-glucosamine 6-phosphate from D-fructose 6-phosphate
Step 1 of 1: glutamine--fructose-6-phosphate transaminase (isomerizing) (EC 2.6.1.16). Genes: PPYR_15147 (A0A1Y1KM01)
  D-fructose 6-phosphate + L-glutamine = D-glucosamine 6-phosphate + L-glutamate [RHEA:13237]

Pathway: UDP-N-acetyl-alpha-D-glucosamine biosynthesis (nucleotide-sugar biosynthesis) in Photinus pyralis.
